Pathway: Cationic antimicrobial peptide (CAMP) resistance - Bradyrhizobium sediminis
KEGG pathway bsei01503
Organism: Bradyrhizobium sediminis (Prokaryotes > Bacteria > Alphaproteobacteria > Bradyrhizobium)
The steps and any description are KEGG's general ones. This genome's genes are matched to them by orthology.
Only part of this genome's gene assignments is listed here.
Class: Human Diseases > Drug resistance: antimicrobial

Interactions and regulation (reference wiring, genes placed by orthology):
  Key: -> activation, -| inhibition, => induced expression, =| repressed expression, --- binding, -+- dissociation, ..> indirect effect, -/- lost interaction, ... state change.
  lpxA -> KDO2-lipid A

Genes:
  lpxA (KMZ68_14825): UDP-N-acetylglucosamine acyltransferase [K00677; EC 2.3.1.129]
  KMZ68_14325: N-acetylmuramoyl-L-alanine amidase [K01448; EC 3.5.1.28]
  KMZ68_15105: efflux RND transporter periplasmic adaptor subunit [K03585]
